Organism: Spirosoma aureum. Proteins placed by automatic annotation (unreviewed entries).

Member: aldose 1-epimerase (EC 5.1.3.3). Genes: G8759_04630 (A0A6G9AHM1), G8759_09340 (A0A6G9AKK8)
  alpha-D-glucose = beta-D-glucose [RHEA:10264]

Pathway: hexose metabolism (carbohydrate metabolism) in Spirosoma aureum.
